Nutrient uptake > nitrogen assimilation > systemic nitrogen signalling > CEP-receptor kinase (CEPR)
Vanilla planifolia, MapMan bin assignment (PLAZA 5.0)

Identifier: 25.1.1.2
Parent bin: Nutrient uptake > nitrogen assimilation > systemic nitrogen signalling

Genes assigned to this bin (3):
- HPP92_016128
- HPP92_017687
- HPP92_027069
